# Corynebacterium jeikeium FDAARGOS_328

Carbohydrate-active enzymes of this genome, by CAZy family (locus or protein name [GenBank protein]).
Taxonomy ID: 38289
Lineage: cellular organisms; Bacteria; Bacillati; Actinomycetota; Actinomycetes; Mycobacteriales; Corynebacteriaceae; Corynebacterium
Glycoside Hydrolases (GH) in 18 proteins; GlycosylTransferases (GT) in 24 proteins; Carbohydrate Esterases (CE) in 5 proteins; Carbohydrate-Binding Modules (CBM) in 2 proteins

GH5
  CEQ06_00695 [ASE55611.1]
GH13
  CEQ06_01055 [ASE55677.1]
  CEQ06_04680 (TreS) [ASE56321.1]
  CEQ06_03830 (TreY) [ASE56166.1]
  CEQ06_03860 (TreZ) [ASE56171.1]
GH25
  CEQ06_09050 [ASE57090.1]
  CEQ06_05930 [ASE56543.1]
GH65
  CEQ06_10025 [ASE57258.1]
GH76
  CEQ06_07680 [ASE56846.1]
GH77
  CEQ06_04655 (MalQ) [ASE56316.1]
GHnc
  CEQ06_06580 [ASE56666.1]
  CEQ06_05525 [ASE56468.1]
  CEQ06_05970 [ASE56551.1]
  CEQ06_08770 (fragment) [ASE57038.1]
  CEQ06_05185 [ASE56408.1]
  CEQ06_06315 [ASE56615.1]
GT2
  CEQ06_11300 [ASE57486.1]
  CEQ06_09960 [ASE57694.1]
  CEQ06_09100 [ASE57100.1]
  CEQ06_08130 [ASE56929.1]
  CEQ06_09965 [ASE57248.1]
  CEQ06_09115 [ASE57103.1]
  CEQ06_03045 [ASE56029.1]
GT4
  CEQ06_07920 [ASE56892.1]
  CEQ06_04100 [ASE56215.1]
  CEQ06_10085 (MshA) [ASE57268.1]
  CEQ06_10385 [ASE57324.1]
  CEQ06_08930 [ASE57070.1]
  CEQ06_02270 [ASE55885.1]
  CEQ06_00700 [ASE55612.1]
GT28
  CEQ06_03975 (MurG) [ASE56192.1]
GT35
  CEQ06_01115 [ASE55689.1]
GT39
  CEQ06_05555 [ASE56474.1]
GT51
  CEQ06_08455 [ASE56981.1]
  CEQ06_09710 [ASE57205.1]
GT53
  CEQ06_09060 [ASE57092.1]
GT85
  CEQ06_09065 [ASE57093.1]
GT87
  CEQ06_08850 [ASE57054.1]
GT119
  CEQ06_03980 (FtsW) [ASE56193.1]
  CEQ06_08700 [ASE57026.1]
CE1
  CEQ06_08135 [ASE56930.1]
  CEQ06_08115 [ASE56927.1]
  CEQ06_08110 [ASE56926.1]
CE14
  CEQ06_00620 (MshB) [ASE55597.1]
  CEQ06_05130 (McA) [ASE56398.1]
CBM48+GH13
  CEQ06_01050 [ASE55676.1]
  CEQ06_03815 (GlgX) [ASE56163.1]